Organism: Cryptococcus neoformans H99. Proteins placed by automatic annotation (unreviewed entries).

Member: 2-methoxy-6-polyprenyl-1,4-benzoquinol methylase (EC 2.1.1.201). Genes: COQ5 (CNAG_00138, J9VKR4)
  a 2-methoxy-6-(all-trans-polyprenyl)benzene-1,4-diol + S-adenosyl-L-methionine = a 5-methoxy-2-methyl-3-(all-trans-polyprenyl)benzene-1,4-diol + S-adenosyl-L-homocysteine + H(+) [RHEA:28286]
Member: 3-demethylubiquinol 3-O-methyltransferase (EC 2.1.1.64); polyprenyldihydroxybenzoate methyltransferase (EC 2.1.1.114). Genes: COQ3 (CNAG_02609, J9VN99)
  a 3-demethylubiquinol + S-adenosyl-L-methionine = a ubiquinol + S-adenosyl-L-homocysteine + H(+) [RHEA:44380]
  a 3-demethylubiquinone + S-adenosyl-L-methionine = a ubiquinone + S-adenosyl-L-homocysteine [RHEA:81215]
  a 3,4-dihydroxy-5-(all-trans-polyprenyl)benzoate + S-adenosyl-L-methionine = a 4-hydroxy-3-methoxy-5-(all-trans-polyprenyl)benzoate + S-adenosyl-L-homocysteine + H(+) [RHEA:44452]
Member: 4-hydroxybenzoate polyprenyltransferase (EC 2.5.1.39). Genes: CNAG_01667 (J9VWT3)
  an all-trans-polyprenyl diphosphate + 4-hydroxybenzoate = a 4-hydroxy-3-(all-trans-polyprenyl)benzoate + diphosphate [RHEA:44504]
Member: 3-demethoxyubiquinol 3-hydroxylase (EC 1.14.99.60). Genes: COQ7 (CNAG_00993, J9VRA6)
  a 5-methoxy-2-methyl-3-(all-trans-polyprenyl)benzene-1,4-diol + AH2 + O2 = a 3-demethylubiquinol + A + H2O [RHEA:50908]
Member: 4-hydroxy-3-methoxy-5-polyprenylbenzoate decarboxylase (EC 4.1.1.130). Genes: COQ4 (CNAG_01962, J9VUK8)
  a 4-hydroxy-3-methoxy-5-(all-trans-polyprenyl)benzoate + H(+) = a 2-methoxy-6-(all-trans-polyprenyl)phenol + CO2 [RHEA:81179]
Member: 2-methoxy-6-polyprenylphenol 4-hydroxylase (EC 1.14.15.46); 4-hydroxy-3-polyprenylbenzoate 5-hydroxylase (EC 1.14.15.45). Genes: COQ6 (CNAG_04264, J9VWM3)
  a 2-methoxy-6-(all-trans-polyprenyl)phenol + 2 reduced [2Fe-2S]-[ferredoxin] + O2 + 2 H(+) = a 2-methoxy-6-(all-trans-polyprenyl)benzene-1,4-diol + 2 oxidized [2Fe-2S]-[ferredoxin] + H2O [RHEA:81183]
  a 4-hydroxy-3-(all-trans-polyprenyl)benzoate + 2 reduced [2Fe-2S]-[ferredoxin] + O2 + 2 H(+) = a 3,4-dihydroxy-5-(all-trans-polyprenyl)benzoate + 2 oxidized [2Fe-2S]-[ferredoxin] + H2O [RHEA:81195]

Pathway: ubiquinone biosynthesis (cofactor biosynthesis) in Cryptococcus neoformans H99.
